L-histidine biosynthesis in Actinosynnema mirum DSM 43827

Class: Amino-acid biosynthesis. Proteins placed by automatic annotation (unreviewed entries).

Sub-pathway: L-histidine from 5-phospho-alpha-D-ribose 1-diphosphate
Step 1 of 9: ATP phosphoribosyltransferase (EC 2.4.2.17). Genes: hisG (Amir_2286, C6WII3)
  1-(5-phospho-beta-D-ribosyl)-ATP + diphosphate = 5-phospho-alpha-D-ribose 1-diphosphate + ATP [RHEA:18473]
Step 2 of 9: phosphoribosyl-ATP diphosphatase (EC 3.6.1.31). Genes: hisE (Amir_2218, C6WIB7)
  1-(5-phospho-beta-D-ribosyl)-ATP + H2O = 1-(5-phospho-beta-D-ribosyl)-5'-AMP + diphosphate + H(+) [RHEA:22828]
Step 3 of 9: phosphoribosyl-AMP cyclohydrolase (EC 3.5.4.19); phosphoribosyl-ATP diphosphatase (EC 3.6.1.31). Genes: hisI (Amir_5706, C6WCD3)
  1-(5-phospho-beta-D-ribosyl)-5'-AMP + H2O = 1-(5-phospho-beta-D-ribosyl)-5-[(5-phospho-beta-D-ribosylamino)methylideneamino]imidazole-4-carboxamide [RHEA:20049]
  1-(5-phospho-beta-D-ribosyl)-ATP + H2O = 1-(5-phospho-beta-D-ribosyl)-5'-AMP + diphosphate + H(+) [RHEA:22828]
Step 4 of 9: 1-(5-phosphoribosyl)-5-[(5-phosphoribosylamino)methylideneamino]imidazole-4-carboxamide isomerase (EC 5.3.1.16). Genes: hisA (Amir_5712, C6WCD9)
  1-(5-phospho-beta-D-ribosyl)-5-[(5-phospho-beta-D-ribosylamino)methylideneamino]imidazole-4-carboxamide = 5-[(5-phospho-1-deoxy-D-ribulos-1-ylimino)methylamino]-1-(5-phospho-beta-D-ribosyl)imidazole-4-carboxamide [RHEA:15469]
Step 5 of 9: imidazole glycerol-phosphate synthase (EC 4.3.2.10). Genes: hisF (Amir_5708, C6WCD5)
  5-[(5-phospho-1-deoxy-D-ribulos-1-ylimino)methylamino]-1-(5-phospho-beta-D-ribosyl)imidazole-4-carboxamide + L-glutamine = D-erythro-1-(imidazol-4-yl)glycerol 3-phosphate + 5-amino-1-(5-phospho-beta-D-ribosyl)imidazole-4-carboxamide + L-glutamate + H(+) [RHEA:24793]
Step 5 of 9: imidazole glycerol-phosphate synthase (EC 4.3.2.10); glutaminase (EC 3.5.1.2). Genes: hisH (Amir_5713, C6WCE0)
  5-[(5-phospho-1-deoxy-D-ribulos-1-ylimino)methylamino]-1-(5-phospho-beta-D-ribosyl)imidazole-4-carboxamide + L-glutamine = D-erythro-1-(imidazol-4-yl)glycerol 3-phosphate + 5-amino-1-(5-phospho-beta-D-ribosyl)imidazole-4-carboxamide + L-glutamate + H(+) [RHEA:24793]
  L-glutamine + H2O = L-glutamate + NH4(+) [RHEA:15889]
Step 6 of 9: imidazoleglycerol-phosphate dehydratase (EC 4.2.1.19). Genes: hisB (Amir_5720, C6WCE7)
  D-erythro-1-(imidazol-4-yl)glycerol 3-phosphate = 3-(imidazol-4-yl)-2-oxopropyl phosphate + H2O [RHEA:11040]
Step 7 of 9: histidinol-phosphate transaminase (EC 2.6.1.9). Genes: hisC (Amir_5721, C6WCE8)
  L-histidinol phosphate + 2-oxoglutarate = 3-(imidazol-4-yl)-2-oxopropyl phosphate + L-glutamate [RHEA:23744]
Step 8 of 9: histidinol-phosphatase (EC 3.1.3.15). Genes: Amir_6379 (C6WKC9)
  L-histidinol phosphate + H2O = L-histidinol + phosphate [RHEA:14465]
Step 9 of 9: histidinol dehydrogenase (EC 1.1.1.23). Genes: hisD (Amir_5722, C6WCE9)
  L-histidinol + 2 NAD(+) + H2O = L-histidine + 2 NADH + 3 H(+) [RHEA:20641]
